MapMan bin: Vesicle trafficking > post-Golgi trafficking > vesicle tethering > GARP/EARP complexes > EARP-specific component Syndetin-like
Species: Arabidopsis thaliana
Database: MapMan bin assignment (PLAZA 5.0)
Identifier: 22.3.4.8.5
Parent bin: Vesicle trafficking > post-Golgi trafficking > vesicle tethering > GARP/EARP complexes

Genes assigned to this bin (1):
- AT2G27900 (coiled-coil protein)
